One subsystem of EMBL GEMs Mycobacterium chubuense NBB4, a genome-scale metabolic model of Mycobacterium chubuense NBB4: 28 reactions and 38 genes.
The model file names no subsystems; reactions are grouped by the subsystem or pathway that their identifiers have in BiGG, VMH, KEGG or MetaCyc, so a group may be only a fragment of its pathway.

reaction | equation | compartment | EC | gene rule | PMID
Acetylornithine deacetylase | N2-Acetyl-L-ornithine + H2O => Acetate + Ornithine | cytosol | 3.5.1.16 | WP_014816368.1 | -
Ornithine carbamoyltransferase | Carbamoyl phosphate + Ornithine <=> L-Citrulline + H+ + Phosphate | cytosol | 2.1.3.3 | WP_014815864.1 | -
Argininosuccinate synthase | L-Aspartate + ATP + L-Citrulline => AMP + N(omega)-(L-Arginino)succinate + H+ + Diphosphate | cytosol | 6.3.4.5 | WP_014805411.1 or WP_014815866.1 | -
Argininosuccinate lyase | N(omega)-(L-Arginino)succinate <=> L-Arginine + Fumarate | cytosol | 4.3.2.1 | WP_014805411.1 or WP_014805807.1 or WP_014815867.1 | -
Arginine decarboxylase | L-Arginine + H+ => Agmatine + CO2 | cytosol | 4.1.1.19 | WP_014813352.1 | -
Agmatinase | Agmatine + H2O => Putrescine + Urea | cytosol | 3.5.3.11 | WP_014816096.1 or WP_014818442.1 | -
Putrescine Transaminase | 2-Oxoglutarate + Putrescine => 4-Aminobutanal + L-Glutamate | cytosol | 2.6.1.82 | WP_014818047.1 | -
Aminobutyraldehyde dehydrogenase | 4-Aminobutanal + H2O + Nicotinamide adenine dinucleotide => 4-Aminobutanoate + 2 H+ + Nicotinamide adenine dinucleotide - reduced | cytosol | 1.2.1.3 | WP_014813531.1 or WP_014814462.1 | -
4-aminobutyrate transaminase | 4-Aminobutanoate + 2-Oxoglutarate => L-Glutamate + Succinic semialdehyde | cytosol | 2.6.1.19 | WP_014813354.1 or WP_014814544.1 or WP_014814957.1 or WP_014815565.1 or WP_014818263.1 | -
N-acetylglutamate synthase | Acetyl-CoA + L-Glutamate => N-Acetyl-L-glutamate + Coenzyme A + H+ | cytosol | 2.3.1.1 | WP_014815861.1 or WP_085980878.1 | -
Acetylglutamate kinase | N-Acetyl-L-glutamate + ATP => N-Acetyl-L-glutamyl 5-phosphate + ADP | cytosol | 2.7.2.8 | WP_014815862.1 | -
N-acetyl-g-glutamyl-phosphate reductase | N-Acetyl-L-glutamate 5-semialdehyde + Nicotinamide adenine dinucleotide phosphate + Phosphate <=> N-Acetyl-L-glutamyl 5-phosphate + H+ + Nicotinamide adenine dinucleotide phosphate - reduced | cytosol | 1.2.1.38 | WP_014815860.1 | -
Acetylornithine transaminase | N2-Acetyl-L-ornithine + 2-Oxoglutarate <=> N-Acetyl-L-glutamate 5-semialdehyde + L-Glutamate | cytosol | 2.6.1.11 | WP_014815863.1 or WP_014818263.1 | -
N-acetylornithine deacetylase | N-Acetyl-L-glutamate 5-semialdehyde + H2O => Acetate + L-Glutamate 5-semialdehyde | cytosol | - | WP_014816368.1 | -
L-glutamate 5-semialdehyde dehydratase (spontaneous) | L-Glutamate 5-semialdehyde => 1-Pyrroline-5-carboxylate + H+ + H2O | cytosol | - | none (spontaneous) | -
1-pyrroline-5-carboxylate dehydrogenase | 1-Pyrroline-5-carboxylate + 2 H2O + Nicotinamide adenine dinucleotide => L-Glutamate + H+ + Nicotinamide adenine dinucleotide - reduced | cytosol | 1.5.1.12 | WP_014817128.1 | -
Glutamate 5-kinase | ATP + L-Glutamate => ADP + L-Glutamate 5-phosphate | cytosol | 2.7.2.11 | WP_014816647.1 | -
Glutamate-5-semialdehyde dehydrogenase | L-Glutamate 5-phosphate + H+ + Nicotinamide adenine dinucleotide phosphate - reduced => L-Glutamate 5-semialdehyde + Nicotinamide adenine dinucleotide phosphate + Phosphate | cytosol | 1.2.1.41 | WP_014816638.1 | -
Glutamate 5 semialdehyde dehydrogenase | L-Glutamate 5-phosphate + H+ + Nicotinamide adenine dinucleotide - reduced => L-Glutamate 5-semialdehyde + Nicotinamide adenine dinucleotide + Phosphate | cytosol | 1.2.1.41 | WP_014816638.1 | -
Pyrroline-5-carboxylate reductase | 1-Pyrroline-5-carboxylate + 2 H+ + Nicotinamide adenine dinucleotide phosphate - reduced => Nicotinamide adenine dinucleotide phosphate + L-Proline | cytosol | 1.5.1.2 | WP_014813921.1 | -
Proline dehydrogenase | Flavin adenine dinucleotide oxidized + L-Proline => 1-Pyrroline-5-carboxylate + Flavin adenine dinucleotide reduced + H+ | cytosol | 1.5.99.8 | WP_014817127.1 | -
Pyrroline-5-carboxylate reductase(nadh) | 1-Pyrroline-5-carboxylate + 2 H+ + Nicotinamide adenine dinucleotide - reduced => Nicotinamide adenine dinucleotide + L-Proline | cytosol | 1.5.99.8 | WP_014813921.1 | -
Gamma-hydroxybutyrate dehydrogenase (NADH) | H+ + Nicotinamide adenine dinucleotide - reduced + Succinic semialdehyde <=> Gamma-hydroxybutyrate + Nicotinamide adenine dinucleotide | cytosol | 1.1.1.61 | WP_041783204.1 | -
Succinate-semialdehyde dehydrogenase (NAD) | H2O + Nicotinamide adenine dinucleotide + Succinic semialdehyde => 2 H+ + Nicotinamide adenine dinucleotide - reduced + Succinate | cytosol | 1.2.1.24 | WP_014814202.1 or WP_014814463.1 or WP_014817456.1 or (WP_014814463.1 and WP_041782463.1) | -
Succinate-semialdehyde dehydrogenase (NADP) | H2O + Nicotinamide adenine dinucleotide phosphate + Succinic semialdehyde => 2 H+ + Nicotinamide adenine dinucleotide phosphate - reduced + Succinate | cytosol | 1.2.1.79 | WP_014814463.1 or WP_014817456.1 or WP_014817512.1 or WP_041782463.1 or WP_081495120.1 or (WP_014814463.1 and WP_041782463.1) | -
Ornithine Decarboxylase | H+ + Ornithine => CO2 + Putrescine | cytosol | 4.1.1.17 | WP_014813352.1 or WP_014817440.1 | -
Ornithine transaminase | 2-Oxoglutarate + Ornithine => L-Glutamate + L-Glutamate 5-semialdehyde | cytosol | 2.6.1.13 | WP_014818047.1 or WP_051053432.1 | -
Carbamoyl-phosphate synthase (glutamine-hydrolysing) | 2 ATP + L-Glutamine + H2O + Bicarbonate => 2 ADP + Carbamoyl phosphate + L-Glutamate + 2 H+ + Phosphate | cytosol | 6.3.5.5 | WP_014815652.1 or WP_014815653.1 | -

Genes: WP_014813354.1, WP_014814544.1, WP_014814957.1, WP_014815565.1, WP_014818263.1, WP_014813531.1, WP_014814462.1, WP_014815862.1, WP_014815861.1, WP_085980878.1, WP_014816368.1, WP_014815863.1, WP_014816096.1, WP_014818442.1, WP_014815860.1, WP_014813352.1, WP_014805411.1, WP_014805807.1, WP_014815867.1, WP_014815866.1, WP_014815652.1, WP_014815653.1, WP_014816638.1, WP_041783204.1, WP_014816647.1, WP_014815864.1, WP_014817440.1, WP_014818047.1, WP_051053432.1, WP_014817128.1, WP_014813921.1, WP_014817127.1, WP_014814202.1, WP_014814463.1, WP_014817456.1, WP_041782463.1, WP_014817512.1, WP_081495120.1

Subsystem: Arginine and proline metabolism